Aquipseudomonas alcaligenes Med1

Carbohydrate-active enzymes of this genome, by CAZy family (locus or protein name [GenBank protein]).
Taxonomy ID: 43263
Lineage: cellular organisms; Bacteria; Pseudomonadati; Pseudomonadota; Gammaproteobacteria; Pseudomonadales; Pseudomonadaceae; Aquipseudomonas
Glycoside Hydrolases (GH) in 14 proteins; GlycosylTransferases (GT) in 35 proteins; Carbohydrate Esterases (CE) in 1 proteins; Carbohydrate-Binding Modules (CBM) in 4 proteins

GH3 (1): AAG092_03720 (NagZ) [XFE84456.1]
GH8 (1): AAG092_17255 (BcsZ) [XFE82096.1]
GH17 (1): AAG092_17855 [XFE82213.1]
GH17+GT2 (1): AAG092_05185 [XFE83547.1]
GH19 (1): AAG092_11585 [XFE81023.1]
GH23 (4): AAG092_03795 [XFE83284.1]; AAG092_06500 (MltF) [XFE83804.1]; AAG092_01925 [XFE82924.1]; AAG092_07730 [XFE84034.1]
GH23+CBM50+CBM50+CBM50 (1): AAG092_03085 [XFE83151.1]
GH50 (1): AAG092_04095 [XFE83342.1]
GH73 (1): AAG092_00745 (FlgJ) [XFE82694.1]
GH103 (2): AAG092_14525 (MltB) [XFE84507.1]; AAG092_14565 [XFE81601.1]
GT2 (5): AAG092_13475 [XFE81393.1]; AAG092_13465 [XFE81391.1]; AAG092_13950 [XFE81481.1]; AAG092_17245 (BcsA) [XFE82094.1]; AAG092_09860 [XFE84430.1]
GT4 (10): AAG092_14175 [XFE81525.1]; AAG092_13520 [XFE81402.1]; AAG092_17655 [XFE82175.1]; AAG092_10865 [XFE80879.1]; AAG092_14145 [XFE81519.1]; AAG092_03945 [XFE83314.1]; AAG092_13460 [XFE81390.1]; AAG092_10860 [XFE80878.1]; AAG092_10810 [XFE80868.1]; AAG092_04385 [XFE83394.1]
GT9 (2): AAG092_14135 (WaaF) [XFE81517.1]; AAG092_14140 (WaaC) [XFE81518.1]
GT19 (1): AAG092_05060 (LpxB) [XFE83523.1]
GT25 (1): AAG092_14185 [XFE81527.1]
GT28 (1): AAG092_15205 (MurG) [XFE81712.1]
GT30 (1): AAG092_14245 (WaaA) [XFE81539.1]
GT41 (2): AAG092_13640 [XFE81424.1]; AAG092_00760 [XFE82697.1]
GT51 (4): AAG092_15345 (MrcB) [XFE81737.1]; AAG092_05700 (PbpC) [XFE83647.1]; AAG092_13810 [XFE81456.1]; AAG092_09785 (MtgA) [XFE84415.1]
GT73 (1): AAG092_14195 [XFE81529.1]
GT104 (1): AAG092_03215 (EarP) [XFE83173.1]
GT119 (2): AAG092_14520 (RodA) [XFE81594.1]; AAG092_15200 (FtsW) [XFE81711.1]
GT121 (2): AAG092_04370 [XFE83392.1]; AAG092_14190 [XFE81528.1]
GTnc (1): AAG092_04405 (PseG) [XFE83398.1]
CE11 (1): AAG092_15235 (LpxC) [XFE81717.1]
CBM50 (3): AAG092_14330 [XFE81556.1]; AAG092_11350 [XFE80976.1]; AAG092_15830 [XFE81824.1]